Organism: Equus asinus. Proteins placed by automatic annotation (unreviewed entries).

Member: glycerone-phosphate O-acyltransferase (EC 2.3.1.42). Genes: GNPAT (A0A8C4M1D5)
  dihydroxyacetone phosphate + an acyl-CoA = a 1-acylglycerone 3-phosphate + CoA [RHEA:17657]
  dihydroxyacetone phosphate + hexadecanoyl-CoA = 1-hexadecanoylglycerone 3-phosphate + CoA [RHEA:40715]
Member: glycerone-phosphate O-acyltransferase (EC 2.3.1.42). Genes: GNPAT (A0A8C4M159)
  dihydroxyacetone phosphate + hexadecanoyl-CoA = 1-hexadecanoylglycerone 3-phosphate + CoA [RHEA:40715]
  dihydroxyacetone phosphate + an acyl-CoA = a 1-acylglycerone 3-phosphate + CoA [RHEA:17657]

Pathway: glycerophospholipid metabolism (membrane lipid metabolism) in Equus asinus.
